Organism: Simiduia aestuariiviva. Proteins placed by automatic annotation (unreviewed entries).

Sub-pathway: phenylpyruvate from prephenate
Step 1 of 1: prephenate dehydratase (EC 4.2.1.51); chorismate mutase (EC 5.4.99.5). Genes: FHS30_001571 (A0A839USM7)
  prephenate + H(+) = 3-phenylpyruvate + CO2 + H2O [RHEA:21648]
  chorismate = prephenate [RHEA:13897]

Pathway: L-phenylalanine biosynthesis (amino-acid biosynthesis) in Simiduia aestuariiviva.
